# Mannose type O-glycan biosynthesis - Candidatus Planktophila vernalis
KEGG pathway pvn00515
Organism: Candidatus Planktophila vernalis (Prokaryotes > Bacteria > Actinomycetota > Planktophila)
Projected from a reference pathway through KEGG orthologs, so not all of it need apply to this organism.
Class: Metabolism > Glycan biosynthesis and metabolism

[Reactions]
  Dolichyl phosphate D-mannose + [Protein]-L-serine => (Man)1 (Ser/Thr)1. Dolichyl phosphate D-mannose + [Protein]-L-serine <=> Dolichyl phosphate + G13027 (R07620, EC 2.4.1.109). Catalysed by dolichyl-phosphate-mannose-protein mannosyltransferase: A7sIIA15_06165.
